# Amino sugar and nucleotide sugar metabolism - Arcobacter roscoffensis
KEGG pathway aros00520
Organism: Arcobacter roscoffensis (Prokaryotes > Bacteria > Campylobacterota > Arcobacter)
Derived from the reference map by orthology, which does not show that the pathway is active here.
Class: Metabolism > Carbohydrate metabolism

UDP-MurNAc biosynthesis, Fru-6P => UDP-MurNAc (module M00995, complete in this genome):
1. D-Fructose 6-phosphate => D-Glucosamine 6-phosphate. L-Glutamine + D-Fructose 6-phosphate <=> L-Glutamate + D-Glucosamine 6-phosphate (R00768, EC 2.6.1.16). Catalysed by glutamine---fructose-6-phosphate transaminase (isomerizing): glmS (NJU99_03015).
2. D-Glucosamine 6-phosphate <=> alpha-D-Glucosamine 1-phosphate. alpha-D-Glucosamine 1-phosphate <=> D-Glucosamine 6-phosphate (R02060, EC 5.4.2.10). Catalysed by phosphoglucosamine mutase: glmM (NJU99_01225).
3. alpha-D-Glucosamine 1-phosphate => N-Acetyl-alpha-D-glucosamine 1-phosphate. Acetyl-CoA + alpha-D-Glucosamine 1-phosphate <=> CoA + N-Acetyl-alpha-D-glucosamine 1-phosphate (R05332, EC 2.3.1.157). Catalysed by bifunctional UDP-N-acetylglucosamine pyrophosphorylase / glucosamine-1-phosphate N-acetyltransferase: glmU (NJU99_14035).
4. N-Acetyl-alpha-D-glucosamine 1-phosphate => UDP-N-acetyl-alpha-D-glucosamine. UTP + N-Acetyl-alpha-D-glucosamine 1-phosphate <=> Diphosphate + UDP-N-acetyl-alpha-D-glucosamine (R00416, EC 2.7.7.23). Catalysed by bifunctional UDP-N-acetylglucosamine pyrophosphorylase / glucosamine-1-phosphate N-acetyltransferase: glmU.
5. UDP-N-acetyl-alpha-D-glucosamine => UDP-N-acetyl-3-(1-carboxyvinyl)-D-glucosamine. Phosphoenolpyruvate + UDP-N-acetyl-alpha-D-glucosamine <=> UDP-N-acetyl-3-(1-carboxyvinyl)-D-glucosamine + Orthophosphate (R00660, EC 2.5.1.7). Catalysed by UDP-N-acetylglucosamine 1-carboxyvinyltransferase: murA (NJU99_10880).
6. UDP-N-acetyl-3-(1-carboxyvinyl)-D-glucosamine => UDP-N-acetylmuramate. UDP-N-acetylmuramate + NAD+ <=> UDP-N-acetyl-3-(1-carboxyvinyl)-D-glucosamine + NADH + H+ (R03191, EC 1.3.1.98). Catalysed by UDP-N-acetylmuramate dehydrogenase: NJU99_14265. Alternatively: UDP-N-acetylmuramate + NADP+ <=> UDP-N-acetyl-3-(1-carboxyvinyl)-D-glucosamine + NADPH + H+ (R03192, EC 1.3.1.98). Catalysed by UDP-N-acetylmuramate dehydrogenase: NJU99_14265.

UDP-Glc biosynthesis, Glc => UDP-Glc (module M00549, partly present):
1. alpha-D-Glucose => alpha-D-Glucose 6-phosphate. Reaction R01786 or R02189. No gene is listed for this step.
2. alpha-D-Glucose 6-phosphate <=> D-Glucose 1-phosphate. D-Glucose 1-phosphate <=> alpha-D-Glucose 6-phosphate (R00959, EC 5.4.2.2). Catalysed by phosphomannomutase / phosphoglucomutase: NJU99_00175, NJU99_04325.
3. D-Glucose 1-phosphate <=> UDP-glucose. UTP + D-Glucose 1-phosphate <=> Diphosphate + UDP-glucose (R00289, EC 2.7.7.9). Catalysed by UTP--glucose-1-phosphate uridylyltransferase: galU (NJU99_04330).

GDP-Man biosynthesis, Man => GDP-Man (module M01015, partly present):
1. D-Mannose => D-Mannose 6-phosphate. Reaction R01326. No gene is listed for this step.
2. D-Mannose 6-phosphate <=> D-Mannose 1-phosphate (R01818, EC 5.4.2.8). Catalysed by phosphomannomutase / phosphoglucomutase: NJU99_00175, NJU99_04325.
3. D-Mannose 1-phosphate <=> GDP-mannose. GTP + D-Mannose 1-phosphate <=> Diphosphate + GDP-mannose (R00885, EC 2.7.7.13). Catalysed by mannose-1-phosphate guanylyltransferase: NJU99_14215.

Further reactions:
  UDP-glucose => UDP-glucuronate. UDP-glucose + H2O + 2 NAD+ <=> UDP-glucuronate + 2 NADH + 2 H+ (R00286, EC 1.1.1.22). Catalysed by UDPglucose 6-dehydrogenase: NJU99_04350.
  UDP-glucose <=> UDP-alpha-D-galactose (R00291, EC 5.1.3.2). Catalysed by UDP-glucose 4-epimerase: galE (NJU99_04485).
  UDP-N-acetyl-alpha-D-glucosamine <=> UDP-N-acetyl-D-galactosamine (R00418, EC 5.1.3.7). Catalysed by UDP-N-acetylglucosamine/UDP-N-acetyl-alpha-D-glucosaminouronate 4-epimerase: NJU99_04355, NJU99_11080.
  Chitobiose => N-Acetyl-D-glucosamine. Chitobiose + H2O <=> 2 N-Acetyl-D-glucosamine (R00022, EC 3.2.1.52). Catalysed by beta-N-acetylhexosaminidase: NJU99_05085.
  alpha-D-Glucose 6-phosphate <=> beta-D-Fructose 6-phosphate (R02740, EC 5.3.1.9). Catalysed by glucose-6-phosphate isomerase: NJU99_04345.
  alpha-D-Glucose 6-phosphate <=> D-Fructose 6-phosphate (R13199, EC 5.3.1.9). Catalysed by glucose-6-phosphate isomerase: NJU99_04345.

Compounds on the reference map, across all species:
UDP-glucose; D-Glucose; UDP-N-acetyl-alpha-D-glucosamine; UDP-alpha-D-galactose; D-Fructose 6-phosphate; D-Fructose; GDP-mannose; D-Glucose 1-phosphate; CMP-N-acetylneuraminate; N-Acetyl-D-glucosamine; D-Mannose; UDP-glucuronate; D-Xylose; UDP-D-xylose; D-Glucuronate; UDP-N-acetyl-D-galactosamine; D-Arabinose; L-Arabinose; alpha-D-Glucose; N-Acetylneuraminate; D-Mannose 6-phosphate; GDP-L-fucose; D-Glucosamine; D-Galacturonate; D-Glucosamine 6-phosphate; N-Acetyl-D-glucosamine 6-phosphate; GDP-glucose; alpha-D-Galactose 1-phosphate; Chitin; ADP-glucose; CDP-glucose; UDP-D-galacturonate; D-Mannose 1-phosphate; N-Acetyl-D-mannosamine; alpha-D-Glucose 6-phosphate; Pectin; Chitosan; UDP-L-arabinose; GDP-D-mannuronate; alpha-D-Galactose; Ferricytochrome b5; Ferrocytochrome b5; L-Fucose; UDP-N-acetylmuramate; N-Acetyl-D-galactosamine; UDP-N-acetyl-D-mannosamine; CDP-4-dehydro-6-deoxy-D-glucose; GDP-4-dehydro-6-deoxy-D-mannose; UDP-apiose; Chitobiose; CDP-abequose; UDP-L-rhamnose; GDP-L-galactose; 1,4-beta-D-Xylan; Arabinan; N-Acetylmuramate; GDP-6-deoxy-D-talose; L-Fucose 1-phosphate; GDP-6-deoxy-D-mannose; N-Glycoloyl-neuraminate; CDP-3,6-dideoxy-D-glucose; CDP-3,6-dideoxy-D-mannose; CMP-N-glycoloylneuraminate; UDP-alpha-D-galactofuranose; beta-L-Arabinose 1-phosphate; 1-Phospho-alpha-D-galacturonate; UDP-4-dehydro-6-deoxy-D-glucose; N-Acetyl-D-mannosamine 6-phosphate; CDP-4-dehydro-3,6-dideoxy-D-glucose; N-Acetyl-alpha-D-glucosamine 1-phosphate; UDP-N-acetyl-2-amino-2-deoxy-D-glucuronate; UDP-2-acetamido-4-dehydro-2,6-dideoxyglucose; UDP-2-acetamido-4-amino-2,4,6-trideoxy-alpha-D-glucose; UDP-N-acetyl-3-(1-carboxyvinyl)-D-glucosamine; D-Glucuronate 1-phosphate; D-Glucosaminide; alpha-D-Glucosamine 1-phosphate; UDP-N-acetyl-D-mannosaminouronate; N-Acetylneuraminate 9-phosphate; D-Galactosamine 6-phosphate; UDP-6-sulfoquinovose; UDP-N-acetyl-D-galactosaminuronic acid; GDP-L-gulose; UDP-L-Ara4N; UDP-L-Ara4FN; UDP-L-Ara4O; Undecaprenyl phosphate alpha-L-Ara4FN; Undecaprenyl phosphate alpha-L-Ara4N; alpha-D-Arabinopyranose 1-phosphate; N-Acetylmuramic acid 6-phosphate; GDP-D-arabinopyranose; CDP-4-dehydro-3,6-dideoxy-D-glucose epimer; CDP-ascarylose; UDP-4-keto-rhamnose; N-Acetyl-alpha-D-galactosamine 1-phosphate; UDP-L-arabinofuranose; UDP-2,3-diacetamido-2,3-dideoxy-alpha-D-glucuronate; UDP-2,3-diacetamido-2,3-dideoxy-alpha-D-mannuronate; 1,6-Anhydro-N-acetyl-beta-muramate; UDP-2-acetamido-2,6-dideoxy-beta-L-arabino-hexos-4-ulose; UDP-4-amino-4,6-dideoxy-N-acetyl-beta-L-altrosamine; UDP-2,4-bis(acetamido)-2,4,6-trideoxy-beta-L-altropyranose; 2,4-Bis(acetamido)-2,4,6-trideoxy-beta-L-altropyranose; Pseudaminic acid; CMP-pseudaminic acid; UDP-N,N'-diacetylbacillosamine; UDP-2-acetamido-3-amino-2,3-dideoxy-alpha-D-glucuronate; UDP-2-acetamido-2-deoxy-alpha-D-ribo-hex-3-uluronate; N,N'-Diacetyllegionaminate; CMP-N,N'-diacetyllegionaminate; 2,4-Diacetamido-2,4,6-trideoxy-D-mannopyranose; GDP-4-amino-4,6-dideoxy-alpha-D-mannose; GDP-4-acetamido-4,6-dideoxy-alpha-D-mannose; 3-Deoxy-D-glycero-D-galacto-non-2-ulopyranosonate; N-Acetylmuramic acid alpha-1-phosphate; 3-Deoxy-D-glycero-D-galacto-non-2-ulopyranosonate 9-phosphate; CMP-3-deoxy-D-glycero-D-galacto-non-2-ulopyranosonate; alpha-D-Galactosamine 1-phosphate

Modules complete in this genome:
  UDP-GlcNAc biosynthesis, prokaryotes, Fru-6P => UDP-GlcNAc (M00909)
  UDP-MurNAc biosynthesis, Fru-6P => UDP-MurNAc (M00995)

Related pathways:
  Glycolysis / Gluconeogenesis; Pentose and glucuronate interconversions; Fructose and mannose metabolism; Galactose metabolism; Starch and sucrose metabolism; Lipopolysaccharide biosynthesis; Peptidoglycan biosynthesis
